MapMan bin: Solute transport > primary active transport > V-type ATPase complex > membrane V0 subcomplex > subunit e
Species: Trifolium pratense
Database: MapMan bin assignment (PLAZA 5.0)
Identifier: 24.1.1.1.4
Parent bin: Solute transport > primary active transport > V-type ATPase complex > membrane V0 subcomplex

Genes assigned to this bin (3):
- TPR.G39481
- TPR.G30643
- TPR.G18335
